A KEGG organism pathway
Organism: Marinitoga piezophila (Prokaryotes > Bacteria > Thermotogota > Marinitoga)
Genes are placed on KEGG's reference pathway by orthology. The organism may not use every step.

[Reactions]
L-Selenocysteine => L-Alanine + Hydrogen selenide. L-Selenocysteine + Reduced acceptor <=> Hydrogen selenide + L-Alanine + Acceptor (R03599, EC 4.4.1.16). Catalysed by cysteine desulfurase / selenocysteine lyase: Marpi_1302.
L-Selenocystathionine => Selenohomocysteine. L-Selenocystathionine + H2O <=> Selenohomocysteine + Ammonia + Pyruvate (R04941, EC 4.4.1.13). Catalysed by cysteine-S-conjugate beta-lyase: Marpi_1476.
Selenohomocysteine => L-Selenomethionine. Selenohomocysteine + 5-Methyltetrahydropteroyltri-L-glutamate <=> L-Selenomethionine + Tetrahydropteroyltri-L-glutamate (R09365, EC 2.1.1.13). Catalysed by 5-methyltetrahydrofolate--homocysteine methyltransferase: Marpi_1569.
L-Selenomethionine => Selenomethionyl-tRNA(Met). ATP + L-Selenomethionine + tRNA(Met) <=> AMP + Diphosphate + Selenomethionyl-tRNA(Met) (R04773, EC 6.1.1.10). Catalysed by methionyl-tRNA synthetase: Marpi_1941.
Selenite => Hydrogen selenide. Hydrogen selenide + 3 NADP+ + 3 H2O <=> Selenite + 3 NADPH + 5 H+ (R03596, EC 1.8.1.9). Catalysed by thioredoxin reductase (NADPH): Marpi_1686.
Methylselenic acid => Methaneselenol. 2 NADPH + 2 H+ + Methylselenic acid <=> 2 NADP+ + 2 H2O + Methaneselenol (R09372, EC 1.8.1.9). Catalysed by thioredoxin reductase (NADPH): Marpi_1686.

The pathway described above: Selenocompound metabolism - Marinitoga piezophila
KEGG pathway mpz00450
Class: Metabolism > Metabolism of other amino acids
